Organism: Edwardsiella tarda FL6-60. Proteins placed by automatic annotation (unreviewed entries).

Sub-pathway: phosphatidate from CDP-diacylglycerol
Step 1 of 1: CDP-diacylglycerol diphosphatase (EC 3.6.1.26). Genes: ETAF_3058 (A0A0H3DYU7)
  a CDP-1,2-diacyl-sn-glycerol + H2O = a 1,2-diacyl-sn-glycero-3-phosphate + CMP + 2 H(+) [RHEA:15221]

Pathway: CDP-diacylglycerol degradation (phospholipid metabolism) in Edwardsiella tarda FL6-60.
